Pathway: Mannose type O-glycan biosynthesis - Torulaspora delbrueckii
KEGG pathway tdl00515
Organism: Torulaspora delbrueckii (Eukaryotes > Fungi > Ascomycetes > Saccharomycetes)
Derived from the reference map by orthology, which does not show that the pathway is active here.
Class: Metabolism > Glycan biosynthesis and metabolism

Biosynthesis of mammalian O-mannosyl glycans is initiated by the transfer of mannose from mannose-P-Dol to serine or threonine residue, followed by extensions with N-acetylglucosamine (GlcNAc) and galactose (Gal) to generate core M1, M2 and M3 glycans. Core M1 and M2 glycans can then be further attached by fucose residues, sialic acid terminals and sulfatded glucuroinc acid terminals. Core M3 glycan is involved in the synthesis of alpha-dystroglycan, a heavily glycosylated protein found in muscle and brain tissues. Core M3 glycan contains a tandem repeat of ribitol 5-phosphate (Rbo5P) and -alpha3-GlcA-beta3-Xyl- repeating structures. Defects of genes encoding core glycans and modified core M3 glycans are associated with various congenital diseases, such as muscular dystrophies caused by reduced O-mannosylation of alpha-dystroglycan in skeletal muscles.

Reactions:
  Dolichyl phosphate D-mannose + [Protein]-L-serine => (Man)1 (Ser/Thr)1. Dolichyl phosphate D-mannose + [Protein]-L-serine <=> Dolichyl phosphate + G13027 (R07620, EC 2.4.1.109). Catalysed by dolichyl-phosphate-mannose-protein mannosyltransferase: TDEL0E02980 (TDEL_0E02980), TDEL0E04890 (TDEL_0E04890), TDEL0D00380 (TDEL_0D00380), TDEL0G02920 (TDEL_0G02920), TDEL0H03750 (TDEL_0H03750).
